L-phenylalanine degradation in Paraglaciecola hydrolytica

Class: Amino-acid degradation. Proteins placed by automatic annotation (unreviewed entries).

Sub-pathway: acetoacetate and fumarate from L-phenylalanine
Step 1 of 6: phenylalanine 4-monooxygenase (EC 1.14.16.1). Genes: phhA (AX660_20970, A0A148KNT3)
  (6R)-L-erythro-5,6,7,8-tetrahydrobiopterin + L-phenylalanine + O2 = (4aS,6R)-4a-hydroxy-L-erythro-5,6,7,8-tetrahydrobiopterin + L-tyrosine [RHEA:20273]
